Tricarboxylic acid cycle in Dialister invisus DSM 15470

Class: Carbohydrate metabolism. Proteins placed by automatic annotation (unreviewed entries).

Sub-pathway: (S)-malate from fumarate
Step 1 of 1: fumarate hydratase (EC 4.2.1.2). Genes: fumC (GCWU000321_00355, C9LR82)
  (S)-malate = fumarate + H2O [RHEA:12460]
